# Ttc5
Organism: Rattus norvegicus (translated from human by orthology)
Evidence: text mining, prediction, high-throughput screens or automatic expansion of pathway diagrams; not curated as such by hand
Identifier: Q5BK48
Protein name: Tetratricopeptide repeat protein 5

Text-mined or predicted regulation:
1. Melk acts on Ttc5 [REACH; PMID 29783958]
2. Signalling regulators without a cited paper, each acts on Ttc5: A0A0G2K8L3 [Reactome]
3. Transcription factors without a cited paper, each regulates transcription of Ttc5: A0A8I5ZMQ8 [ARACNe-GTEx, ENCODE-proximal, PAZAR, DoRothEA confidence D]; Atf4 [ReMap, DoRothEA confidence D]; Ets1 [PAZAR, DoRothEA confidence D]
4. Phosphorylation at Ser221 by A0A0G2K8L3 [Reactome]